Methylglyoxal degradation in Colletotrichum musicola

Class: Secondary metabolite metabolism. Proteins placed by automatic annotation (unreviewed entries).

Sub-pathway: (R)-lactate from methylglyoxal
Step 1 of 2: lactoylglutathione lyase (EC 4.4.1.5). Genes: CMUS01_11773 (A0A8H6N4J5)
  (R)-S-lactoylglutathione = methylglyoxal + glutathione [RHEA:19069]
Step 2 of 2: hydroxyacylglutathione hydrolase (EC 3.1.2.6). Genes: CMUS01_01726 (A0A8H6NWB1)
  an S-(2-hydroxyacyl)glutathione + H2O = a 2-hydroxy carboxylate + glutathione + H(+) [RHEA:21864]
